# Valine, leucine and isoleucine biosynthesis - Manis javanica (Malayan pangolin)
KEGG pathway mjv00290
Organism: Manis javanica (Malayan pangolin) (Eukaryotes > Animals > Mammals > Pholidota)
Projected from a reference pathway through KEGG orthologs, so not all of it need apply to this organism.
Class: Metabolism > Amino acid metabolism

[Reactions]
* 3-Methyl-2-oxobutanoic acid => L-Valine. L-Valine + 2-Oxoglutarate <=> 3-Methyl-2-oxobutanoic acid + L-Glutamate (R01214, EC 2.6.1.42). Catalysed by branched-chain amino acid aminotransferase: BCAT2 (108400328).
* (S)-3-Methyl-2-oxopentanoic acid => L-Isoleucine. L-Isoleucine + 2-Oxoglutarate <=> (S)-3-Methyl-2-oxopentanoic acid + L-Glutamate (R02199, EC 2.6.1.42). Catalysed by branched-chain amino acid aminotransferase: BCAT2.
* L-Threonine => 2-Oxobutanoate. L-Threonine <=> 2-Oxobutanoate + Ammonia (R00996, EC 4.3.1.19). Catalysed by L-serine/L-threonine ammonia-lyase: SDSL (108386934), SDS (108386936).
* L-Leucine <=> 4-Methyl-2-oxopentanoate. L-Leucine + 2-Oxoglutarate <=> 4-Methyl-2-oxopentanoate + L-Glutamate (R01090, EC 2.6.1.42). Catalysed by branched-chain amino acid aminotransferase: BCAT2.

[Compounds on the reference map, across all species]
Pyruvate; Acetyl-CoA; 2-Oxobutanoate; L-Leucine; 3-Methyl-2-oxobutanoic acid; L-Valine; L-Threonine; 4-Methyl-2-oxopentanoate; L-Isoleucine; (S)-3-Methyl-2-oxopentanoic acid; 2-Methylmaleate; alpha-Isopropylmalate; (R)-2-Methylmalate; 2-Isopropylmaleate; 3-Hydroxy-3-methyl-2-oxobutanoic acid; (2S)-2-Isopropyl-3-oxosuccinate; (R)-2,3-Dihydroxy-3-methylbutanoate; (2R,3S)-3-Isopropylmalate; (S)-2-Aceto-2-hydroxybutanoate; (R)-2,3-Dihydroxy-3-methylpentanoate; (S)-2-Acetolactate; D-erythro-3-Methylmalate; (R)-3-Hydroxy-3-methyl-2-oxopentanoate

[Related pathways]
* Glycine, serine and threonine metabolism; Valine, leucine and isoleucine degradation; Pyruvate metabolism
